LPS lipid A biosynthesis in Sphingobacterium psychroaquaticum

Class: Bacterial outer membrane biogenesis. Proteins placed by automatic annotation (unreviewed entries).

Member: UDP-3-O-(3-hydroxymyristoyl)glucosamine N-acyltransferase (EC 2.3.1.191). Genes: lpxD (SAMN05660862_2487, A0A1X7K2P2)
  a UDP-3-O-[(3R)-3-hydroxyacyl]-alpha-D-glucosamine + a (3R)-hydroxyacyl-[ACP] = a UDP-2-N,3-O-bis[(3R)-3-hydroxyacyl]-alpha-D-glucosamine + holo-[ACP] + H(+) [RHEA:53836]
